7,8-dihydroneopterin triphosphate biosynthesis in Bombyx mandarina

Class: Cofactor biosynthesis. Proteins placed by automatic annotation (unreviewed entries).

Sub-pathway: 7,8-dihydroneopterin triphosphate from GTP
Step 1 of 1: GTP cyclohydrolase I (EC 3.5.4.16). Genes: LOC114248290 (A0A6J2K4T4)
  GTP + H2O = 7,8-dihydroneopterin 3'-triphosphate + formate + H(+) [RHEA:17473]
